D-gluconate degradation in Takifugu bimaculatus

Class: Carbohydrate acid metabolism. Proteins placed by automatic annotation (unreviewed entries).

Member: gluconokinase (EC 2.7.1.12). Genes: fugu_003929 (A0A4Z2BBZ5)
  D-gluconate + ATP = 6-phospho-D-gluconate + ADP + H(+) [RHEA:19433]
